Organism: Latilactobacillus fuchuensis. Proteins placed by automatic annotation (unreviewed entries).

Sub-pathway: malonyl-CoA from acetyl-CoA
Step 1 of 1: biotin carboxylase (EC 6.3.4.14). Genes: accC (LFUMFP_310181, A0A2N9DWT7)
  N(6)-biotinyl-L-lysyl-[protein] + hydrogencarbonate + ATP = N(6)-carboxybiotinyl-L-lysyl-[protein] + ADP + phosphate + H(+) [RHEA:13501]
Step 1 of 1: acetyl-CoA carboxytransferase (EC 2.1.3.15). Genes: accA (LFUMFP_310179, A0A2N9DWU5), accD (LFUMFP_310180, A0A2N9DWV3)
  N(6)-carboxybiotinyl-L-lysyl-[protein] + acetyl-CoA = N(6)-biotinyl-L-lysyl-[protein] + malonyl-CoA [RHEA:54728]

Pathway: malonyl-CoA biosynthesis (lipid metabolism) in Latilactobacillus fuchuensis.
